Organism: Homo sapiens
Category: Drug Action

Reactions among these elements:
1. Adenosine triphosphate => cAMP + Pyrophosphate; enzyme: Adenylyl cyclase complex (ADCY1, ADCY2, ADCY3, ADCY5, ADCY6, ADCY7, ADCY8, ADCY9, ADCY4)

Proteins:
Beta-2 adrenergic receptor (ADRB2, P07550); Adenylate cyclase type 9 (ADCY9, O60503); Myosin light chain kinase, smooth muscle (MYLK, Q15746); Actin, cytoplasmic 1 (ACTB, P60709); Myosin light chain 3 (MYL3, P08590); Calmodulin-1 (CALM1, P0DP23); Serine/threonine-protein phosphatase PP1-beta catalytic subunit (PPP1CB, P62140); Voltage-dependent P/Q-type calcium channel subunit alpha-1A (CACNA1A, O00555); Voltage-dependent L-type calcium channel subunit beta-1 (CACNB1, Q02641); Voltage-dependent calcium channel subunit alpha-2/delta-2 (CACNA2D2, Q9NY47); Protein kinase; Kinase; Calmodulin

Genes in the diagram:
PRKAR2B, PRKACB, PRKAR1B, PRKAR2A, PRKACG, PRKAR1A

Compounds and other labels in the diagram:
Activation; Adenosine triphosphate; Calcium; Magnesium; Manganese; Salbutamol

Summary:
Salbutamol is a selective beta-2 selective adrenergic receptor agonist drug used for the symptomatic relief and prevention of bronchospasm due to bronchial asthma, chronic bronchitis, reversible obstructive airway disease, and other chronic bronchopulmonary disorders in which bronchospasm is a complicating factor, and/or the acute prophylaxis against exercise-induced bronchospasm and other stimuli known to induce bronchospasm. It administered orally or via inhalation and is short acting. It targets the bronchiole smooth muscle where it aims to produce relaxation of these muscles to allow for greater airflow into the lungs. Activation of beta-2 adrenergic receptor by salbutamol activates the Gs signaling pathway. This involves the activation of adenylyl cyclase, which convert ATP to cAMP. This results in high levels of cAMP in the cytosol, which leads to activation of protein kinase A (PKA). For muscle contraction to occur, myosin light chain kinase (MLCK) must phosphorylate myosin light chain. This phosphorylated myosin light chain interacts with actin to produce muscle contraction. MLCK can be activated by a calcium-calmodulin complex. On the other hand, myosin light chain phosphorylase catalyzes the dephosphorylation of the phosphorylated myosin light chain, thus causing relaxation. PKA inactivates the enzyme MLCK, preventing it from phosphorylating myosin light chain. PKA may also perform phosphorylation of intracellular substrates, for example, Gq-coupled receptors, leading to a cascade of intracellular signals which reduce intracellular Ca2+, and therefore reduce activation of the MLCK present in the cytosol. These two mechanisms result in inactivation/reduced activation of MLCK, and as a result, muscle contraction is inhibited and since the dephosphorylated myosin light chain kinase accumulates rather than the phosphorylated myosin light chain kinase, muscle relaxation is enhanced. This allows for greater airflow and is beneficial in conditions like asthma where the individual experiences bronchospasm. Side effects of salbutamol include tremors, nervousness, insomnia, nausea and vomiting, fever, bronchospasm, headache, dizziness, cough, allergic reactions, increased appetite, urinary tract infections, dry mouth, gas, pain, otitis media, epistaxis, fast or irregular heartbeat, sweating.

References:
PMID 31194406, PMID 16504084, PMID 6136904, PMID 29489143

Pathway: Salbutamol Action Pathway (New) (PW124385)